Clusters of the STRING functional association network
Organism: Monodelphis domestica
Each line gives the genes, then the name.

CBLB, EGFR, CBL, PIK3R1, PIK3CA -> Aspartyltransferase activity, and PI3K/AKT activation
PIK3R3, PIK3R5, PIK3CG, LOC100617582, IRS1 -> Phosphatidylinositol 3-kinase complex, class IB, and PI3K p85 subunit, N-terminal SH2 domain
GRB10, INSR, PTPN1, IRS2, INSRR, IGF1R -> Insulin receptor complex, and IRS activation
KIF5B, KLC2, KLC4, CSNK2A1, KLC1, CSNK2A2, CLSTN1, CSNK2B, KIF5C -> RHO GTPases activate KTN1, and Protein kinase CK2 complex
CD22, MPIG6B, F7ASC3_MONDO, PTPN6, CD72 -> Platelet formation, and B-cell differentiation antigen CD72-like
MATK, F6WLE6_MONDO, F6W6J1_MONDO, EFS, PAG1, TLN1, APBB1IP, CSK, TLN2, PTK2B, PTK6, SRMS, YES1, CASS4, PXN, STAP2, F7CKX7_MONDO, TGFB1I1, LPXN, FER, ENSMODP00000045874, VCL, KHDRBS1, ENSMODP00000048038, FYN, PSTPIP1, ENSMODP00000059161 -> Mixed, incl. Non-membrane spanning protein tyrosine kinase activity, and Localization of the PINCH-ILK-PARVIN complex to focal adhesions
F6WLE6_MONDO, EFS, TLN1, APBB1IP, CSK, TLN2, PTK2B, CASS4, PXN, LPXN, ENSMODP00000045874, VCL, ENSMODP00000059161 -> Mixed, incl. Signal complex assembly, and Talin, central
TLN1, APBB1IP, TLN2, PTK2B, CASS4, PXN, VCL -> Mixed, incl. Talin, central, and Paxillin family
KIF5B, KLC2, KLC4, KLC1, KIF5C -> Kinesin light chain, and Anterograde dendritic transport of neurotransmitter receptor complex
F6WLE6_MONDO, CSK, LPXN, ENSMODP00000045874, ENSMODP00000059161 -> Signal complex assembly, and CSK-like, SH2 domain
MATK, PAG1, PTK6, SRMS, YES1, STAP2, F7CKX7_MONDO, FER, KHDRBS1, ENSMODP00000048038, FYN -> Sam68, tyrosine-rich domain, and Non-membrane spanning protein tyrosine kinase activity
MATK, PAG1, SRMS, F7CKX7_MONDO, ENSMODP00000048038 -> Mixed, incl. CSK-like, SH2 domain, and Sam68, tyrosine-rich domain
NRG3, ERBB4, EREG, AREG, NRG2, NRG4, ERBB3, ERBB2, EPGN, NRG1 -> ERBB2 Activates PTK6 Signaling
ERBB4, NRG2, ERBB3, ERBB2, NRG1 -> ERBB2 Activates PTK6 Signaling
SH3GL1, F6YCN3_MONDO, LRIG1, LRIG3, ITGBL1, MST1R, SH3GL2, MET, HGF, F7GFS5_MONDO, CBLC, TNS1, PTPRH, MST1, TNS3, ENSMODP00000056005, ENSMODP00000056551 -> Mixed, incl. Negative regulation of MET activity, and Tensin-like, SH2 domain
SH3GL1, F6YCN3_MONDO, LRIG1, LRIG3, MST1R, SH3GL2, MET, HGF, F7GFS5_MONDO, CBLC, MST1, ENSMODP00000056005 -> Negative regulation of MET activity, and Signaling by MST1
LRIG1, LRIG3, MET, HGF, F7GFS5_MONDO, MST1, ENSMODP00000056005 -> Mixed, incl. Serine protease homolog, and Otolith morphogenesis
SH3GL1, F6YCN3_MONDO, MST1R, SH3GL2, CBLC -> Synaptic vesicle uncoating, and CBL proto-oncogene N-terminus, SH2-like domain
ELMO3, F6PU44_MONDO, CRK, F6YR61_MONDO, KIDINS220, DOCK4, CRKL, ELMO2, RHOG, ELMO1, NEDD9, DOCK3, DOCK5, FRS2, ENSMODP00000057195, RAPGEF1 -> DOCK N-terminus, and Prolonged ERK activation events
ELMO3, F6PU44_MONDO, DOCK4, ELMO2, RHOG, ELMO1 -> Mixed, incl. Pleckstrin homology domain, and ELMO, armadillo-like helical domain
CRK, NEDD9, DOCK5, ENSMODP00000057195, RAPGEF1 -> Diapedesis, and Serine rich protein interaction domain
PDGFD, PDGFC, IGF1, VEGFC, FGF16, FGF19, FGF4, TEK, FGFRL1, ANGPT1, FGFR2, FLT1, IGFBP3, PDGFB, FGF17, CSF1R, FGFR1, TIE1, TGFA, ANGPT2, IL34, VEGFD, FGF23, FGF2, VEGFA, FGF20, KLB, PDGFRA, KDR, FGF5, LOC100017469, CSF1, KIT, F6WCI6_MONDO, EGF, FGF3, FGFR4, KITLG, PDGFA, FLT4, ENSMODP00000047413, ENSMODP00000048105, PGF, SH2B3, FGF1, ANGPT4, FGF6, FGFR3, FGF8, FGF10, FGF18, FGF7, VEGFB -> Mixed, incl. PI3K Cascade, and PDGF/VEGF domain
VEGFC, FGF16, FGF19, FGF4, TEK, FGFRL1, ANGPT1, FGFR2, FLT1, FGF17, CSF1R, FGFR1, TIE1, ANGPT2, IL34, VEGFD, FGF23, FGF2, VEGFA, FGF20, KLB, KDR, FGF5, LOC100017469, CSF1, KIT, F6WCI6_MONDO, FGF3, FGFR4, KITLG, FLT4, ENSMODP00000047413, ENSMODP00000048105, PGF, SH2B3, FGF1, ANGPT4, FGF6, FGFR3, FGF8, FGF10, FGF18, FGF7, VEGFB -> Mixed, incl. Fibroblast growth factor family, and VEGF ligand-receptor interactions
VEGFC, FGF16, FGF19, FGF4, TEK, FGFRL1, ANGPT1, FGFR2, FLT1, FGF17, FGFR1, TIE1, ANGPT2, VEGFD, FGF23, FGF2, VEGFA, FGF20, KLB, KDR, FGF5, LOC100017469, F6WCI6_MONDO, FGF3, FGFR4, FLT4, ENSMODP00000047413, ENSMODP00000048105, PGF, FGF1, ANGPT4, FGF6, FGFR3, FGF8, FGF10, FGF18, FGF7, VEGFB -> FGFR2 ligand binding and activation, and VEGF ligand-receptor interactions
FGF16, FGF19, FGF4, FGFRL1, FGFR2, FGF17, FGFR1, FGF23, FGF2, FGF20, KLB, FGF5, F6WCI6_MONDO, FGF3, FGFR4, ENSMODP00000047413, ENSMODP00000048105, FGF1, FGFR3, FGF8, FGF10, FGF18, FGF7 -> FGFR2 ligand binding and activation, and Fibroblast growth factor receptor activity
FGF19, FGF4, FGFRL1, FGFR2, FGF17, FGFR1, FGF23, FGF2, FGF5, FGF3, FGFR4, FGF1, FGFR3, FGF8, FGF10, FGF18, FGF7 -> FGFRL1 modulation of FGFR1 signaling, and Fibroblast growth factor receptor family
FGF19, FGF4, FGFR2, FGF17, FGFR1, FGF23, FGF2, FGF3, FGFR4, FGF1, FGFR3, FGF8 -> FGFR4 ligand binding and activation, and Fibroblast growth factor receptor family
FGF17, FGFR1, FGF2, FGFR4, FGF1 -> Angiogenesis, and Fibroblast growth factor receptor family
BOD1L1, SKA1, BOD1, SKA2, SKA3, SPDL1 -> Outer kinetochore
VEGFC, TEK, ANGPT1, FLT1, TIE1, ANGPT2, VEGFD, VEGFA, KDR, LOC100017469, FLT4, PGF, ANGPT4, FGF6, VEGFB -> VEGF ligand-receptor interactions, and Tie signaling pathway
VEGFC, FLT1, VEGFD, LOC100017469, FLT4, PGF, VEGFB -> VEGF ligand-receptor interactions
TEK, ANGPT1, TIE1, ANGPT2, ANGPT4 -> Tie signaling pathway, and Lymphatic endothelial cell differentiation
CSF1R, IL34, CSF1, KIT, KITLG, SH2B3 -> Macrophage proliferation, and Stem cell factor receptor binding
PDGFD, PDGFC, PDGFB, PDGFRA, PDGFA -> Platelet-derived growth factor receptor binding
NTF4, NTRK3, NTRK2, BDNF, NTF3 -> Nerve growth factor-like, and Immunoglobulin I-set domain
F6V0Y2_MONDO, LOC103099448, NUPR1, ENSMODP00000042309, SH2B1, SH2B2 -> Phenylalanine zipper, and Insulin receptor substrate
EPHB6, EPHA1, NCK2, EPHA2, F7DTY9_MONDO, ROBO4, SLIT1, EPHB4, EFNB1, EPHA8, EPHB2, EPHA3, EPHA6, EFNA4, EPHA7, LRTM2, EPHB1, EPHA5, EPHA4, EFNA3, ROBO2-2, EFNA5, ROBO2, EFNA2, ENSMODP00000042930, ROBO1, ABL1, SLIT2, NGEF, SLIT3, EFNA1, ENSMODP00000052651, ROBO3, LOC103092346, EFNB2, ENSMODP00000058991, EFNB3, EPHB3 -> Ephrin receptor signaling pathway, and Regulation of negative chemotaxis
EPHB6, EPHA1, NCK2, EPHA2, EPHB4, EFNB1, EPHA8, EPHB2, EPHA3, EPHA6, EFNA4, EPHA7, EPHB1, EPHA5, EPHA4, EFNA3, EFNA5, EFNA2, ENSMODP00000042930, NGEF, EFNA1, ENSMODP00000052651, EFNB2, EFNB3, EPHB3 -> Ephrin receptor signaling pathway
EPHB6, EPHA1, NCK2, EPHA2, EPHB4, EFNB1, EPHA8, EPHB2, EPHA3, EFNA4, EPHA7, EPHA5, EPHA4, EFNA3, EFNA5, EFNA2, NGEF, EFNA1, EFNB2, EFNB3 -> Ephrin receptor signaling pathway
EPHB6, EPHA1, NCK2, EPHA2, EPHB4, EFNB1, EPHA8, EPHB2, EPHA3, EFNA3, EFNA5, EFNA2, EFNA1, EFNB2, EFNB3 -> Ephrin, and Ephrin receptor type-A /type-B
